Pathway: Pyrimidine metabolism - Candidatus Azobacteroides pseudotrichonymphae
KEGG pathway aps00240
Organism: Candidatus Azobacteroides pseudotrichonymphae (Prokaryotes > Bacteria > Bacteroidota > Azobacteroides)
Genes are placed on KEGG's reference pathway by orthology. The organism may not use every step.
Class: Metabolism > Nucleotide metabolism

## Pyrimidine ribonucleotide biosynthesis, UMP => UDP/UTP,CDP/CTP (module M00052, complete in this genome)
1. UMP <=> UDP. ATP + UMP <=> ADP + UDP (R00158, EC 2.7.4.22). Catalysed by uridylate kinase: CFPG_753.
2. UDP <=> UTP. ATP + UDP <=> ADP + UTP (R00156, EC 2.7.4.6). Catalysed by nucleoside-diphosphate kinase: CFPG_120.
3. UTP => CTP. ATP + UTP + Ammonia <=> ADP + Orthophosphate + CTP (R00571, EC 6.3.4.2). Catalysed by CTP synthase: CFPG_167. Alternatively: ATP + UTP + L-Glutamine + H2O <=> ADP + Orthophosphate + CTP + L-Glutamate (R00573, EC 6.3.4.2). Catalysed by CTP synthase: CFPG_167.
4. CTP <=> CDP. ATP + CDP <=> ADP + CTP (R00570, EC 2.7.4.6). Catalysed by nucleoside-diphosphate kinase: CFPG_120.

## De novo pyrimidine biosynthesis, glutamine (+ PRPP) => UMP (module M00051, partly present)
1. L-Glutamine => Carbamoyl phosphate. 2 ATP + L-Glutamine + HCO3- + H2O <=> 2 ADP + Orthophosphate + L-Glutamate + Carbamoyl phosphate (R00575, EC 6.3.5.5). Catalysed by carbamoyl-phosphate synthase large subunit: CFPG_497.
2. Carbamoyl phosphate => N-Carbamoyl-L-aspartate. Carbamoyl phosphate + L-Aspartate <=> Orthophosphate + N-Carbamoyl-L-aspartate (R01397, EC 2.1.3.2). Catalysed by aspartate carbamoyltransferase catalytic subunit: CFPG_485; aspartate carbamoyltransferase regulatory subunit: CFPG_651.
3. N-Carbamoyl-L-aspartate <=> (S)-Dihydroorotate. (S)-Dihydroorotate + H2O <=> N-Carbamoyl-L-aspartate (R01993, EC 3.5.2.3). Catalysed by dihydroorotase: CFPG_014.
4. (S)-Dihydroorotate <=> Orotate. (S)-Dihydroorotate + NAD+ <=> Orotate + H+ + NADH (R01869, EC 1.3.1.14). Catalysed by dihydroorotate dehydrogenase electron transfer subunit: CFPG_577; dihydroorotate dehydrogenase (NAD+) catalytic subunit: CFPG_578.
5. Orotate + 5-Phospho-alpha-D-ribose 1-diphosphate <=> Orotidine 5'-phosphate. Orotidine 5'-phosphate + Diphosphate <=> Orotate + 5-Phospho-alpha-D-ribose 1-diphosphate (R01870, EC 2.4.2.10). Catalysed by orotate phosphoribosyltransferase: CFPG_489.
6. Orotidine 5'-phosphate => UMP. Orotidine 5'-phosphate <=> UMP + CO2 (R00965, EC 4.1.1.23). Catalysed by orotidine-5'-phosphate decarboxylase: CFPG_500.

## Pyrimidine deoxyribonucleotide biosynthesis, UDP => dTTP (module M00938, partly present)
1. UDP => dUDP. dUDP + Thioredoxin disulfide + H2O <=> Thioredoxin + UDP (R02018, EC 1.17.4.1). Catalysed by ribonucleoside-diphosphate reductase alpha chain: CFPG_623.
2. dUDP <=> dUTP. ATP + dUDP <=> ADP + dUTP (R02331, EC 2.7.4.6). Catalysed by nucleoside-diphosphate kinase: CFPG_120.
3. dUTP => dUMP. dUTP + H2O <=> dUMP + Diphosphate (R02100, EC 3.6.1.23). Catalysed by dUTP diphosphatase: CFPG_184.
4. dUMP => dTMP. dUMP + 5,10-Methylenetetrahydrofolate <=> Dihydrofolate + dTMP (R02101, EC 2.1.1.45). Catalysed by thymidylate synthase: CFPG_510.
5. dTMP => dTDP. Reaction R02094. No gene is listed for this step.
6. dTDP <=> dTTP. ATP + dTDP <=> ADP + dTTP (R02093, EC 2.7.4.6). Catalysed by nucleoside-diphosphate kinase: CFPG_120.

## Deoxyribonucleotide biosynthesis, ADP/GDP/CDP/UDP => dATP/dGTP/dCTP/dUTP (module M00053, partly present)
1. ADP => dADP. dADP + Thioredoxin disulfide + H2O <=> Thioredoxin + ADP (R02017, EC 1.17.4.1). Catalysed by ribonucleoside-diphosphate reductase alpha chain: CFPG_623.
2. dADP => dATP. ATP + dADP <=> ADP + dATP (R01137, EC 2.7.4.6). Catalysed by nucleoside-diphosphate kinase: CFPG_120.
3. New starting compound: GDP => dGDP. dGDP + Thioredoxin disulfide + H2O <=> GDP + Thioredoxin (R02019, EC 1.17.4.1). Catalysed by ribonucleoside-diphosphate reductase alpha chain: CFPG_623.
4. dGDP => dGTP. ATP + dGDP <=> ADP + dGTP (R01857, EC 2.7.4.6). Catalysed by nucleoside-diphosphate kinase: CFPG_120.
5. New starting compound: CDP => dCDP. dCDP + Thioredoxin disulfide + H2O <=> Thioredoxin + CDP (R02024, EC 1.17.4.1). Catalysed by ribonucleoside-diphosphate reductase alpha chain: CFPG_623.
6. dCDP <=> dCTP. ATP + dCDP <=> ADP + dCTP (R02326, EC 2.7.4.6). Catalysed by nucleoside-diphosphate kinase: CFPG_120.
7. New starting compound: UDP => dUDP. Reaction R02018 (CFPG_623), as in step 1 of module M00938.
8. dUDP <=> dUTP. Reaction R02331 (CFPG_120), as in step 2 of module M00938.

## Further reactions
  UMP => Uridine. UMP + H2O <=> Uridine + Orthophosphate (R00963, EC 3.1.3.5). Catalysed by 5'/3'-nucleotidase: CFPG_614.
  dUMP => Deoxyuridine. dUMP + H2O <=> Deoxyuridine + Orthophosphate (R02102, EC 3.1.3.5). Catalysed by 5'/3'-nucleotidase: CFPG_614.
  dTMP => Thymidine. dTMP + H2O <=> Thymidine + Orthophosphate (R01569, EC 3.1.3.5). Catalysed by 5'/3'-nucleotidase: CFPG_614.
  CMP => Cytidine. CMP + H2O <=> Cytidine + Orthophosphate (R00511, EC 3.1.3.5). Catalysed by 5'/3'-nucleotidase: CFPG_614.
  dCMP => Deoxycytidine. dCMP + H2O <=> Deoxycytidine + Orthophosphate (R01664, EC 3.1.3.5). Catalysed by 5'/3'-nucleotidase: CFPG_614.
  2'-Deoxy-5-hydroxymethylcytidine-5'-diphosphate => 2'-Deoxy-5-hydroxymethylcytidine-5'-triphosphate. 2'-Deoxy-5-hydroxymethylcytidine-5'-diphosphate + ATP <=> 2'-Deoxy-5-hydroxymethylcytidine-5'-triphosphate + ADP (R00139, EC 2.7.4.6). Catalysed by nucleoside-diphosphate kinase: CFPG_120.
  3'-UMP => Uridine. 3'-UMP + H2O <=> Uridine + Orthophosphate (R01877, EC 3.1.3.6). Catalysed by 5'/3'-nucleotidase: CFPG_614.
  3'-CMP => Cytidine. 3'-CMP + H2O <=> Cytidine + Orthophosphate (R02370, EC 3.1.3.6). Catalysed by 5'/3'-nucleotidase: CFPG_614.

## Modules complete in this genome
  Pyrimidine ribonucleotide biosynthesis, UMP => UDP/UTP,CDP/CTP (M00052)
